One subsystem of EMBL GEMs Anaplasma marginale str Florida, a genome-scale metabolic model of Anaplasma marginale str Florida: 11 reactions and 5 genes.
The model file names no subsystems; reactions are grouped by the subsystem or pathway that their identifiers have in BiGG, VMH, KEGG or MetaCyc, so a group may be only a fragment of its pathway.

- D-Alanyl-D-alanine + H2O => 2 D-Alanine in the periplasm. D alanine D alanine dipeptidase (EC 3.4.13.22), no gene assigned.
- H2O + Three disacharide linked murein units (tetrapeptide crosslinked tetrapeptide (A2pm->D-ala) & tetrapeptide corsslinked tetrapeptide (A2pm->D-ala)) (middle of chain) => Three disacharide linked murein units (tetrapeptide crosslinked tetrapeptide (A2pm->D-ala), one uncrosslinked tetrapaptide) (middle of chain) in the periplasm. Murein D,D-endopeptidase (murein4px4px4p) (periplasm), no gene assigned.
- Three disacharide linked murein units (tetrapeptide crosslinked tetrapeptide (A2pm->D-ala), one uncrosslinked tetrapaptide) (middle of chain) => N-Acetyl-D-glucosamine(anhydrous)N-Acetylmuramyl-tetrapeptide + Two disacharide linked murein units, tetrapeptide corsslinked tetrapeptide (A2pm->D-ala) (middle of chain) in the periplasm. Murein lytic transglycosylase (murein4px4p4p) (periplasm), encoded by WP_012659097.1.
- N-Acetyl-D-glucosamine(anhydrous)N-Acetylmuramyl-tetrapeptide + H2O => D-Alanine + N-Acetyl-D-glucosamine(anhydrous)N-Acetylmuramyl-tripeptide in the periplasm. N-Acetyl-D-glucosamine(anhydrous)N-Acetylmuramyl-tetrapeptide L,D-carboxypeptidase (periplasmic), no gene assigned.
- N-Acetyl-D-glucosamine(anhydrous)N-Acetylmuramyl-tripeptide + H2O => L-alanine-D-glutamate-meso-2,6-diaminoheptanedioate + N-Acetyl-D-glucosamine(anhydrous)N-Acetylmuramic acid in the periplasm. N-Acetyl-D-glucosamine(anhydrous)N-Acetylmuramyl-tripeptide amidase (periplasm), no gene assigned.
- H2O + Two disacharide linked murein units, tetrapeptide corsslinked tetrapeptide (A2pm->D-ala) (middle of chain) => Two linked disacharide tetrapeptide murein units (uncrosslinked, middle of chain) in the periplasm. Murein D,D-endopeptidase (murein4px4p) (periplasm), no gene assigned.
- Two linked disacharide tetrapeptide murein units (uncrosslinked, middle of chain) => 2 N-Acetyl-D-glucosamine(anhydrous)N-Acetylmuramyl-tetrapeptide in the periplasm. Murein lytic transglycosylase (murein4p4p) (periplasm), encoded by WP_012659097.1.
- H2O + Two disacharide linked murein units, tripeptide crosslinked tripeptide (A2pm->A2pm) (middle of chain) => Two linked disacharide tripeptide murein units (uncrosslinked, middle of chain) in the periplasm. Murein L,D-endopeptidase (murein3px3p) (periplasm), encoded by WP_010265341.1 or WP_010268501.1 or WP_010268506.1 or WP_012658818.1.
- Two linked disacharide tripeptide murein units (uncrosslinked, middle of chain) => 2 N-Acetyl-D-glucosamine(anhydrous)N-Acetylmuramyl-tripeptide in the periplasm. Murein lytic transglycosylase (murein3p3p) (periplasm), encoded by WP_012659097.1.
- H2O + Two disacharide linked murein units, pentapeptide corsslinked tripeptide (A2pm->A2pm) (middle of chain) => Two linked disacharide pentapeptide and tripeptide murein units (uncrosslinked, middle of chain) in the periplasm. Murein L,D-endopeptidase (murein5px3p) (periplasm), encoded by WP_010265341.1 or WP_010268501.1 or WP_010268506.1 or WP_012658818.1.
- Two linked disacharide tetrapeptide and tripeptide murein units (uncrosslinked, middle of chain) => N-Acetyl-D-glucosamine(anhydrous)N-Acetylmuramyl-tripeptide + N-Acetyl-D-glucosamine(anhydrous)N-Acetylmuramyl-tetrapeptide in the periplasm. Murein lytic transglycosylase (murein4p3p) (periplasm), encoded by WP_012659097.1.

Genes: WP_010265341.1, WP_010268501.1, WP_010268506.1, WP_012658818.1, WP_012659097.1

Subsystem: Murein Recycling